MapMan bin: RNA biosynthesis > RNA polymerase II-dependent transcription > RNA polymerase-II phosphorylation/dephosphorylation > CTDK-I protein kinase complex
Species: Medicago truncatula
Database: MapMan bin assignment (PLAZA 5.0)
Identifier: 15.3.2.1
Parent bin: RNA biosynthesis > RNA polymerase II-dependent transcription > RNA polymerase-II phosphorylation/dephosphorylation
Child terms with annotated genes: RNA biosynthesis > RNA polymerase II-dependent transcription > RNA polymerase-II phosphorylation/dephosphorylation > CTDK-I protein kinase complex > catalytic component CDKC-1/CTK1 (2); RNA biosynthesis > RNA polymerase II-dependent transcription > RNA polymerase-II phosphorylation/dephosphorylation > CTDK-I protein kinase complex > T-class cyclin regulatory component (3)

RNA biosynthesis > RNA polymerase II-dependent transcription > RNA polymerase-II phosphorylation/dephosphorylation > CTDK-I protein kinase complex > catalytic component CDKC-1/CTK1 (2):
Medtr3g040520, Medtr3g040810

RNA biosynthesis > RNA polymerase II-dependent transcription > RNA polymerase-II phosphorylation/dephosphorylation > CTDK-I protein kinase complex > T-class cyclin regulatory component (3):
Medtr2g068690 Medtr4g083690 Medtr7g094070
